Histidine metabolism in Collinsella aerofaciens ERR2230078
Subsystem of AGORA2 Collinsella aerofaciens ERR2230078, a genome-scale metabolic model of Collinsella aerofaciens ERR2230078, version 2.01. It holds 11 reactions and 12 genes.

1. ATP phosphoribosyltransferase, EC 2.4.2.17
   ATP + 5-Phospho-alpha-D-ribose 1-diphosphate → Diphosphate + 1-(5-Phosphoribosyl)-ATP  (cytosol)
   Genes: ERR2230078.contigs.RAST.CDS.281 or (unknown gene and ERR2230078.contigs.RAST.CDS.281)

2. phosphoribosyl-ATP pyrophosphatase, EC 3.6.1.31
   H2O + 1-(5-Phosphoribosyl)-ATP → H+ + Diphosphate + 1-(5-Phosphoribosyl)-AMP  (cytosol)
   Genes: ERR2230078.contigs.RAST.CDS.289 and ERR2230078.contigs.RAST.CDS.288

3. phosphoribosyl-AMP cyclohydrolase, EC 3.5.4.19
   H2O + 1-(5-Phosphoribosyl)-AMP → 1-(5-Phosphoribosyl)-5-[(5-phosphoribosylamino)methylideneamino]imidazole-4-carboxamide  (cytosol)
   Genes: ERR2230078.contigs.RAST.CDS.288 and ERR2230078.contigs.RAST.CDS.289

4. 1-(5-phosphoribosyl)-5-[(5-phosphoribosylamino)methylideneamino)imidazole-4-carboxamide isomerase, EC 5.3.1.16
   1-(5-Phosphoribosyl)-5-[(5-phosphoribosylamino)methylideneamino]imidazole-4-carboxamide ⇌ 5-[(5-phospho-1-deoxyribulos-1-ylamino)methylideneamino]-1-(5-phosphoribosyl)imidazole-4-carboxamide  (cytosol)
   Genes: ERR2230078.contigs.RAST.CDS.286

5. Imidazole-glycerol-3-phosphate synthase, EC 2.4.2.-
   L-glutamine + 5-[(5-phospho-1-deoxyribulos-1-ylamino)methylideneamino]-1-(5-phosphoribosyl)imidazole-4-carboxamide → 5-Amino-1-(5-Phospho-D-ribosyl)imidazole-4-carboxamide + D-erythro-1-(Imidazol-4-yl)glycerol 3-phosphate + L-glutamate + H+  (cytosol)
   Genes: ERR2230078.contigs.RAST.CDS.287 and ERR2230078.contigs.RAST.CDS.285

6. imidazoleglycerol-phosphate dehydratase, EC 4.2.1.19
   D-erythro-1-(Imidazol-4-yl)glycerol 3-phosphate → H2O + 3-(Imidazol-4-yl)-2-oxopropyl phosphate  (cytosol)
   Genes: ERR2230078.contigs.RAST.CDS.284

7. Histidinol-phosphate aminotransferase (EC 2.6.1.9)
   2-Oxoglutarate + L-Histidinol phosphate ⇌ L-glutamate + 3-(Imidazol-4-yl)-2-oxopropyl phosphate  (cytosol)
   Genes: ERR2230078.contigs.RAST.CDS.283 and unknown gene

8. histidinol-phosphatase, EC 3.1.3.15
   H2O + L-Histidinol phosphate → L-Histidinol + phosphate  (cytosol)
   Genes: ERR2230078.contigs.RAST.CDS.290

9. L-histidinol:NAD+ oxidoreductase
   L-Histidinol + NAD+ ⇌ H+ + L-Histidinal + NADH  (cytosol)
   Genes: ERR2230078.contigs.RAST.CDS.282

10. L-histidinal:NAD+ oxidoreductase
   H2O + L-Histidinal + NAD+ → 2 H+ + L-histidine + NADH  (cytosol)
   Genes: ERR2230078.contigs.RAST.CDS.282

11. Imidazole Acetaldeyde Dehydrogenase, EC 1.2.1.3
   H2O + imidazole-4-acetaldehyde + NAD+ → 2 H+ + imidazol-4-ylacetate + NADH  (cytosol)
   Genes: ERR2230078.contigs.RAST.CDS.1063 or ERR2230078.contigs.RAST.CDS.1046

Genes: ERR2230078.contigs.RAST.CDS.281, ERR2230078.contigs.RAST.CDS.282, ERR2230078.contigs.RAST.CDS.290, ERR2230078.contigs.RAST.CDS.283, ERR2230078.contigs.RAST.CDS.287, ERR2230078.contigs.RAST.CDS.285, ERR2230078.contigs.RAST.CDS.284, ERR2230078.contigs.RAST.CDS.1063, ERR2230078.contigs.RAST.CDS.1046, ERR2230078.contigs.RAST.CDS.288, ERR2230078.contigs.RAST.CDS.289, ERR2230078.contigs.RAST.CDS.286